Gut microbiome atlas model msp_0217: Pyrimidine metabolism
Organism: Bacteroides ndongoniae (metagenomic species pangenome msp_0217)
53 reactions.
The model file names no subsystems; reactions are grouped by the subsystem or pathway that their identifiers have in BiGG, VMH, KEGG or MetaCyc, so a group may be only a fragment of its pathway.

1. rxn00107, EC 2.7.4.6
   ATP + 2'-Deoxy-5-hydroxymethylcytidine-5'-diphosphate <-> ADP + 2'-Deoxy-5-hydroxymethylcytidine-5'-triphosphate  (cytosol)

2. ATP:nucleoside-diphosphate phosphatransferase (rxn00117), EC 2.7.4.6
   ATP + UDP <-> ADP + UTP  (cytosol)

3. UTP:cytidine 5'-phosphotransferase (rxn00368), EC 2.7.1.48
   UTP + Cytidine -> UDP + CMP  (cytosol)

4. UTP:ammonia ligase(ADP-forming) (rxn00410), EC 6.3.4.2
   ATP + NH3 + UTP <-> ADP + Phosphate + CTP + 2 H+  (cytosol)

5. CTP pyrophosphohydrolase (rxn00367), EC 3.6.1.8
   H2O + CTP -> PPi + CMP  (cytosol)

6. CTP aminohydrolase (rxn00407), EC 3.5.4.13
   H2O + CTP + H+ -> NH3 + UTP  (cytosol)

7. UTP:ammonia ligase(ADP-forming) (rxn00412), EC 6.3.4.2
   H2O + ATP + L-Glutamine + UTP -> ADP + Phosphate + L-Glutamate + CTP + 2 H+  (cytosol)

8. ATP:nucleoside-diphosphate phosphatransferase (rxn00409), EC 2.7.4.6
   ATP + CDP <-> ADP + CTP  (cytosol)

9. Uridine triphosphate pyrophosphohydrolase (rxn00463), EC 3.6.1.8, 3.6.1.19
   H2O + UTP -> PPi + UMP  (cytosol)

10. ATP:nucleoside-phosphate phosphotransferase (rxn00119), EC 2.7.4.4, 2.7.4.14, 2.7.4.22, 2.7.4.-
   ATP + UMP <-> ADP + UDP  (cytosol)

11. Uridine 5'-monophosphate phosphohydrolase (rxn00708), EC 3.1.3.5, 3.1.3.5
   H2O + UMP -> Phosphate + H+ + Uridine  (cytosol)

12. ATP:uridine 5'-phosphotransferase (rxn00709), EC 2.7.1.48
   ATP + Uridine -> ADP + UMP  (cytosol)

13. Orotidine-5'-phosphate carboxy-lyase (rxn00710), EC 4.1.1.23
   H+ + Orotidylic acid <-> CO2 + UMP  (cytosol)

14. UTP:uridine 5'-phosphotransferase (rxn00712), EC 2.7.1.48
   UTP + Uridine -> UDP + UMP  (cytosol)

15. GTP:uridine 5'-phosphotransferase (rxn00713), EC 2.7.1.48
   GTP + Uridine -> GDP + UMP  (cytosol)

16. ITP:uridine 5'-phosphotransferase (rxn00715), EC 2.7.1.48
   ITP + Uridine -> IDP + UMP  (cytosol)

17. Uridine:orthophosphate ribosyltransferase (rxn01366), EC 2.4.2.2, 2.4.2.3
   Phosphate + H+ + Uridine <-> Uracil + Ribose 1-phosphate  (cytosol)

18. UMP:pyrophosphate phosphoribosyltransferase (rxn00711), EC 2.4.2.9
   Uracil + PRPP -> PPi + UMP  (cytosol)

19. deoxyuridine:orthophosphate 2-deoxy-D-ribosyltransferase (rxn01799), EC 2.4.2.1, 2.4.2.4, 2.4.2.23, 2.4.2.2
   Phosphate + H+ + Deoxyuridine <-> Uracil + deoxyribose-1-phosphate  (cytosol)

20. dGTP:uridine 5'-phosphotransferase (rxn01370), EC 2.7.1.48
   dGTP + Uridine -> UMP + dGDP  (cytosol)

21. dUTP:uridine 5'-phosphotransferase (rxn01679), EC 2.7.1.48
   Uridine + dUTP -> UMP + dUDP  (cytosol)

22. ATP:dTMP phosphotransferase (rxn01517), EC 2.7.4.4, 2.7.4.9
   ATP + dUMP <-> ADP + dUDP  (cytosol)

23. ATP:nucleoside-diphosphate phosphatransferase (rxn01678), EC 2.7.4.6
   ATP + dUDP <-> ADP + dUTP  (cytosol)

24. dUTP nucleotidohydrolase (rxn01519), EC 3.6.1.19, 3.6.1.23
   H2O + dUTP -> PPi + dUMP  (cytosol)

25. 5'-nucleotidase (dUMP) (rxn01521), EC 3.1.3.5, 3.1.3.5
   H2O + dUMP -> Phosphate + H+ + Deoxyuridine  (cytosol)

26. ATP:deoxyuridine 5'-phosphotransferase (rxn01518), EC 2.7.1.21
   ATP + Deoxyuridine -> ADP + dUMP  (cytosol)

27. dUTP:cytidine 5'-phosphotransferase (rxn01706), EC 2.7.1.48
   dUTP + Cytidine -> CMP + dUDP  (cytosol)

28. Ribonucleotide reductase: UTP (rxn05236), EC 1.17.4.2
   UTP + trdrd -> H2O + dUTP + trdox  (cytosol)

29. UDPglucose pyrophosphohydrolase (rxn00212), EC 3.6.1.8, 3.6.1.9, 3.6.1.45
   H2O + UDP-glucose -> Glucose-1-phosphate + UMP  (cytosol)

30. Cytidine-5'-monophosphate phosphoribo(deoxyribo)hydrolase (rxn00362), EC 3.2.2.10
   H2O + CMP <-> ribose-5-phosphate + Cytosine  (cytosol)

31. Cytidine-5'-monophosphate phosphohydrolase (rxn00363), EC 3.1.3.5, 3.1.3.5
   H2O + CMP -> Phosphate + H+ + Cytidine  (cytosol)

32. ATP:cytidine 5'-phosphotransferase (rxn00365), EC 2.7.1.48
   ATP + Cytidine -> ADP + CMP  (cytosol)

33. GTP:cytidine 5'-phosphotransferase (rxn00369), EC 2.7.1.48
   GTP + Cytidine -> GDP + CMP  (cytosol)

34. ITP:cytidine 5'-phosphotransferase (rxn00707), EC 2.7.1.48
   ITP + Cytidine -> CMP + IDP  (cytosol)

35. Cytidine aminohydrolase (rxn01368), EC 3.5.4.5
   H2O + H+ + Cytidine -> NH3 + Uridine  (cytosol)

36. dGTP:cytidine 5'-phosphotransferase (rxn01510), EC 2.7.1.48
   dGTP + Cytidine -> CMP + dGDP  (cytosol)

37. ATP:CMP phosphotransferase (rxn00364), EC 2.7.4.14
   ATP + CMP <-> ADP + CDP  (cytosol)

38. Carbon-dioxide:L-glutamine amido-ligase (ADP-forming, (rxn00414), EC 6.3.5.5
   H2O + 2 ATP + L-Glutamine + H2CO3 -> 2 ADP + Phosphate + L-Glutamate + H+ + Carbamoylphosphate  (cytosol)

39. Carbamoyl-phosphate:L-aspartate carbamoyltransferase (rxn01018), EC 2.1.3.2
   L-Aspartate + Carbamoylphosphate -> Phosphate + 2 H+ + N-Carbamoyl-L-aspartate  (cytosol)

40. (S)-Dihydroorotate amidohydrolase (rxn01465), EC 3.5.2.3
   H2O + S-Dihydroorotate <-> H+ + N-Carbamoyl-L-aspartate  (cytosol)

41. N-Carbamoyl-beta-alanine amidohydrolase (rxn00654), EC 3.5.1.6
   H2O + 2 H+ + 3-Ureidopropanoate -> CO2 + NH3 + beta-Alanine  (cytosol)

42. ATP:dTMP phosphotransferase (rxn01513), EC 2.7.4.12, 2.7.4.9
   ATP + dTMP <-> ADP + dTDP  (cytosol)

43. Deoxycytidine aminohydrolase (rxn01800), EC 3.5.4.14, 3.5.4.5
   H2O + H+ + Deoxycytidine -> NH3 + Deoxyuridine  (cytosol)

44. 2',3'-Cyclic UMP 3'-nucleotidohydrolase (rxn02522), EC 3.1.4.16
   H2O + 2',3'-Cyclic UMP -> 3'-UMP  (cytosol)

45. Uridine 3'-monophosphate phosphohydrolase (rxn01367), EC 3.1.3.6
   H2O + 3'-UMP -> Phosphate + H+ + Uridine  (cytosol)

46. 2',3'-Cyclic CMP 3'-nucleotidohydrolase (rxn02762), EC 3.1.4.16
   H2O + 2',3'-Cyclic CMP -> 3'-CMP  (cytosol)

47. Cytidine 3'-phosphate phosphohydrolase (rxn01704), EC 3.1.3.6
   H2O + 3'-CMP -> Phosphate + H+ + Cytidine  (cytosol)

48. 3-Ureidoisobutyrate amidohydrolase (rxn03188), EC 3.5.1.6
   H2O + 2 H+ + 3-Ureidoisobutyrate -> CO2 + NH3 + 3-Aminoisobutanoate  (cytosol)

49. TRDR (rxn05289), EC 1.6.4.5, 1.8.1.9
   NADP + trdrd -> NADPH + H+ + trdox  (cytosol)

50. 2'-Deoxyuridine 5'-diphosphate:oxidized-thioredoxin (rxn06075), EC 1.17.4.1
   UDP + trdrd -> H2O + dUDP + trdox  (cytosol)

51. (S)-Dihydroorotate:oxygen oxidoreductase (rxn01360), EC 1.3.3.1, 1.3.99.11
   O2 + S-Dihydroorotate -> H2O2 + Orotate  (cytosol)

52. (S)-Dihydroorotate:(acceptor) oxidoreductase (rxn01361), EC 1.3.1.14, 1.3.99.11, 1.3.3.2
   NADH + H+ + Orotate -> NAD + S-Dihydroorotate  (cytosol)

53. Orotidine-5'-phosphate:pyrophosphate phosphoribosyltransferase (rxn01362), EC 2.4.2.10
   PRPP + Orotate -> PPi + Orotidylic acid  (cytosol)